A KEGG organism pathway
Organism: Paenibacillus tianjinensis (Prokaryotes > Bacteria > Bacilli > Paenibacillus)
Derived from the reference map by orthology, which does not show that the pathway is active here.

[Reaction sequence 1]
(1) L-Aspartate => 4-Phospho-L-aspartate. ATP + L-Aspartate <=> ADP + 4-Phospho-L-aspartate (R00480, EC 2.7.2.4). Catalysed by aspartate kinase: dapG (JRJ22_16420), JRJ22_20455.
(2) 4-Phospho-L-aspartate => L-Aspartate 4-semialdehyde. L-Aspartate 4-semialdehyde + Orthophosphate + NADP+ <=> 4-Phospho-L-aspartate + NADPH + H+ (R02291, EC 1.2.1.11). Catalysed by aspartate-semialdehyde dehydrogenase: asd (JRJ22_11445).
(3) L-Aspartate 4-semialdehyde <=> L-Homoserine. L-Homoserine + NAD+ <=> L-Aspartate 4-semialdehyde + NADH + H+ (R01773, EC 1.1.1.3). Catalysed by homoserine dehydrogenase: JRJ22_23010. Alternatively: L-Homoserine + NADP+ <=> L-Aspartate 4-semialdehyde + NADPH + H+ (R01775, EC 1.1.1.3). Catalysed by homoserine dehydrogenase: JRJ22_23010.
(4) L-Homoserine => O-Phospho-L-homoserine. ATP + L-Homoserine <=> ADP + O-Phospho-L-homoserine (R01771, EC 2.7.1.39). Catalysed by homoserine kinase: JRJ22_23005.
(5) O-Phospho-L-homoserine => L-Threonine. O-Phospho-L-homoserine + H2O <=> L-Threonine + Orthophosphate (R01466, EC 4.2.3.1). Catalysed by threonine synthase: JRJ22_03465.

[Reaction sequence 2]
(1) 3-Phospho-D-glycerate <=> 3-Phosphonooxypyruvate. 3-Phospho-D-glycerate + NAD+ <=> 3-Phosphonooxypyruvate + NADH + H+ (R01513, EC 1.1.1.95). Catalysed by D-3-phosphoglycerate dehydrogenase / 2-oxoglutarate reductase: JRJ22_18305.
(2) 3-Phosphonooxypyruvate <=> O-Phospho-L-serine. O-Phospho-L-serine + 2-Oxoglutarate <=> 3-Phosphonooxypyruvate + L-Glutamate (R04173, EC 2.6.1.52). Catalysed by phosphoserine aminotransferase: serC (JRJ22_08010).
(3) O-Phospho-L-serine => L-Serine. O-Phospho-L-serine + H2O <=> L-Serine + Orthophosphate (R00582, EC 3.1.3.3). Catalysed by phosphoserine phosphatase: JRJ22_15460.

[Reaction sequence 3]
(1) Glycine + Lipoylprotein <=> [Protein]-S8-aminomethyldihydrolipoyllysine + CO2 (R03425, EC 1.4.4.2). Catalysed by glycine cleavage system P protein (glycine dehydrogenase) subunit 1: gcvPA (JRJ22_26650); glycine cleavage system P protein (glycine dehydrogenase) subunit 2: gcvPB (JRJ22_26655).
(2) [Protein]-S8-aminomethyldihydrolipoyllysine + Tetrahydrofolate <=> Dihydrolipoylprotein + 5,10-Methylenetetrahydrofolate + Ammonia (R04125, EC 2.1.2.10). Catalysed by glycine cleavage system T protein (aminomethyltransferase): gcvT (JRJ22_26645).
(3) Dihydrolipoylprotein => Lipoylprotein. Dihydrolipoylprotein + NAD+ <=> Lipoylprotein + NADH + H+ (R03815, EC 1.8.1.4). Catalysed by dihydrolipoyl dehydrogenase: lpdA (JRJ22_14930), lpdA (JRJ22_20240).
(4) From the substrate of step 2: Glycine + Tetrahydrofolate => Ammonia + 5,10-Methylenetetrahydrofolate. Glycine + Tetrahydrofolate + NAD+ <=> 5,10-Methylenetetrahydrofolate + Ammonia + CO2 + NADH + H+ (R01221, EC 1.4.1.27). Catalysed by glycine cleavage system P protein (glycine dehydrogenase) subunit 1: gcvPA; glycine cleavage system P protein (glycine dehydrogenase) subunit 2: gcvPB; dihydrolipoyl dehydrogenase: lpdA; glycine cleavage system T protein (aminomethyltransferase): gcvT; glycine cleavage system H protein: gcvH (JRJ22_26635).

[Reaction sequence 4 (genes listed for only part of it)]
(1) Betaine => N,N-Dimethylglycine. Reaction R13016. No gene is listed for this step.
(2) N,N-Dimethylglycine => Sarcosine. Reaction R01564 or R01565 or R13028. No gene is listed for this step.
(3) Sarcosine => Glycine. Sarcosine + H2O + Oxygen <=> Glycine + Formaldehyde + Hydrogen peroxide (R00610, EC 1.5.3.1). Catalysed by sarcosine oxidase: solA (JRJ22_05985).
(4) Glycine <=> L-Serine. 5,10-Methylenetetrahydrofolate + Glycine + H2O <=> Tetrahydrofolate + L-Serine (R00945, EC 2.1.2.1). Catalysed by glycine hydroxymethyltransferase: JRJ22_27145.
(5) L-Serine => Pyruvate. L-Serine <=> Pyruvate + Ammonia (R00220, EC 4.3.1.19). Catalysed by threonine dehydratase: ilvA (JRJ22_02650).

[Further reactions]
L-Threonine => 2-Oxobutanoate. L-Threonine <=> 2-Oxobutanoate + Ammonia (R00996, EC 4.3.1.19). Catalysed by threonine dehydratase: ilvA.
L-Serine <=> D-Serine (R00589, EC 5.1.1.10). Catalysed by amino-acid racemase: JRJ22_21035.
L-Serine => Phosphatidylserine. CDP-diacylglycerol + L-Serine <=> CMP + Phosphatidylserine (R01800, EC 2.7.8.8). Catalysed by CDP-diacylglycerol---serine O-phosphatidyltransferase: pssA (JRJ22_26370).
L-Serine => L-Tryptophan. L-Serine + Indoleglycerol phosphate <=> L-Tryptophan + D-Glyceraldehyde 3-phosphate + H2O (R02722, EC 4.2.1.20). Catalysed by tryptophan synthase alpha chain: JRJ22_18080; tryptophan synthase beta chain: trpB (JRJ22_18085); tryptophan synthase beta chain: JRJ22_24780.
D-Glycerate => 2-Phospho-D-glycerate. D-Glycerate + ATP <=> 2-Phospho-D-glycerate + ADP (R08572, EC 2.7.1.165). Catalysed by glycerate 2-kinase: JRJ22_04845.
2-Phospho-D-glycerate <=> 3-Phospho-D-glycerate (R01518, EC 5.4.2.11, 5.4.2.12). Catalysed by 2,3-bisphosphoglycerate-dependent phosphoglycerate mutase: JRJ22_04875, JRJ22_14635, gpmA (JRJ22_24055); 2,3-bisphosphoglycerate-independent phosphoglycerate mutase: JRJ22_00925; 2,3-bisphosphoglycerate-dependent phosphoglycerate mutase: JRJ22_04595.

Name of this pathway: Glycine, serine and threonine metabolism - Paenibacillus tianjinensis
KEGG pathway ptj00260
Class: Metabolism > Amino acid metabolism

[Modules complete in this genome]
Serine biosynthesis, glycerate-3P => serine (M00020)
Threonine biosynthesis, aspartate => homoserine => threonine (M00018)
Glycine cleavage system (M00621)
